Pathway: Valine, leucine and isoleucine degradation - Halopseudomonas maritima
KEGG pathway harr00280
Organism: Halopseudomonas maritima (Prokaryotes > Bacteria > other Gammaproteobacteria > Halopseudomonas)
Genes are placed on KEGG's reference pathway by orthology. The organism may not use every step.
Class: Metabolism > Amino acid metabolism

Leucine degradation, leucine => acetoacetate + acetyl-CoA (module M00036, partly present):
1. L-Leucine <=> 4-Methyl-2-oxopentanoate. L-Leucine + 2-Oxoglutarate <=> 4-Methyl-2-oxopentanoate + L-Glutamate (R01090, EC 2.6.1.42). Catalysed by branched-chain amino acid aminotransferase: HV822_13655.
2. 4-Methyl-2-oxopentanoate + Enzyme N6-(lipoyl)lysine => [Dihydrolipoyllysine-residue (2-methylpropanoyl)transferase] S-(3-methylbutanoyl)dihydrolipoyllysine. Reaction R07601 then R07602. No gene is listed for this step.
3. [Dihydrolipoyllysine-residue (2-methylpropanoyl)transferase] S-(3-methylbutanoyl)dihydrolipoyllysine => 3-Methylbutanoyl-CoA + Enzyme N6-(dihydrolipoyl)lysine. Reaction R04097. No gene is listed for this step.
4. Enzyme N6-(dihydrolipoyl)lysine => Enzyme N6-(lipoyl)lysine. Enzyme N6-(dihydrolipoyl)lysine + NAD+ <=> Enzyme N6-(lipoyl)lysine + NADH + H+ (R07618, EC 1.8.1.4). Catalysed by dihydrolipoyl dehydrogenase: lpdA (HV822_00720).
5. From the product of step 3: 3-Methylbutanoyl-CoA => 3-Methylcrotonyl-CoA. 3-Methylbutanoyl-CoA + FAD <=> 3-Methylcrotonyl-CoA + FADH2 (R04095, EC 1.3.8.4, 1.3.8.7). Catalysed by acyl-CoA dehydrogenase: HV822_00310, HV822_06305, HV822_08730, HV822_11030, HV822_15505; isovaleryl-CoA dehydrogenase: HV822_08200.
6. 3-Methylcrotonyl-CoA => 3-Methylglutaconyl-CoA. ATP + 3-Methylcrotonyl-CoA + HCO3- <=> ADP + Orthophosphate + 3-Methylglutaconyl-CoA (R04138, EC 6.4.1.4). Catalysed by 3-methylcrotonyl-CoA carboxylase alpha subunit: HV822_08185; 3-methylcrotonyl-CoA carboxylase beta subunit: HV822_08195.
7. 3-Methylglutaconyl-CoA <=> (S)-3-Hydroxy-3-methylglutaryl-CoA. (S)-3-Hydroxy-3-methylglutaryl-CoA <=> 3-Methylglutaconyl-CoA + H2O (R02085, EC 4.2.1.18). Catalysed by methylglutaconyl-CoA hydratase: HV822_08190.
8. (S)-3-Hydroxy-3-methylglutaryl-CoA => Acetoacetate. (S)-3-Hydroxy-3-methylglutaryl-CoA <=> Acetyl-CoA + Acetoacetate (R01360, EC 4.1.3.4). Catalysed by hydroxymethylglutaryl-CoA lyase: HV822_08180.

Further reactions:
- L-Leucine <=> 4-Methyl-2-oxopentanoate. L-Leucine + H2O + NAD+ <=> 4-Methyl-2-oxopentanoate + Ammonia + NADH + H+ (R01088, EC 1.4.1.9). Catalysed by leucine dehydrogenase: HV822_05475.
- (S)-2-Methylbutanoyl-CoA => 2-Methylbut-2-enoyl-CoA. (S)-2-Methylbutanoyl-CoA + Acceptor <=> 2-Methylbut-2-enoyl-CoA + Reduced acceptor (R03172, EC 1.3.8.7). Catalysed by acyl-CoA dehydrogenase: HV822_00310, HV822_06305, HV822_08730, HV822_11030, HV822_15505.
- 2-Methylbut-2-enoyl-CoA => (2S,3S)-3-Hydroxy-2-methylbutanoyl-CoA. (2S,3S)-3-Hydroxy-2-methylbutanoyl-CoA <=> 2-Methylbut-2-enoyl-CoA + H2O (R04204, EC 4.2.1.17). Catalysed by enoyl-CoA hydratase: HV822_17915; 3-hydroxyacyl-CoA dehydrogenase / enoyl-CoA hydratase / 3-hydroxybutyryl-CoA epimerase / enoyl-CoA isomerase: fadB (HV822_15950).
- (2S,3S)-3-Hydroxy-2-methylbutanoyl-CoA <=> 2-Methylacetoacetyl-CoA. (2S,3S)-3-Hydroxy-2-methylbutanoyl-CoA + NAD+ <=> 2-Methylacetoacetyl-CoA + NADH + H+ (R04203, EC 1.1.1.35). Catalysed by 3-hydroxyacyl-CoA dehydrogenase / enoyl-CoA hydratase / 3-hydroxybutyryl-CoA epimerase / enoyl-CoA isomerase: fadB.
- 2-Methylacetoacetyl-CoA => Propanoyl-CoA + Acetyl-CoA. Propanoyl-CoA + Acetyl-CoA <=> CoA + 2-Methylacetoacetyl-CoA (R00927, EC 2.3.1.16). Catalysed by acetyl-CoA acyltransferase: HV822_03095, HV822_07835, HV822_15420, fadA (HV822_15955), HV822_17670, HV822_17700.
- Acetyl-CoA <=> Acetoacetyl-CoA. 2 Acetyl-CoA <=> CoA + Acetoacetyl-CoA (R00238, EC 2.3.1.16, 2.3.1.9). Catalysed by acetyl-CoA C-acetyltransferase: HV822_15420, HV822_17670, HV822_17700, HV822_05260, HV822_11745; acetyl-CoA acyltransferase: HV822_03095, HV822_07835, HV822_15420, fadA, HV822_17670, HV822_17700.
- 2-Methylpropanoyl-CoA => 2-Methylprop-2-enoyl-CoA. 2-Methylpropanoyl-CoA + Acceptor <=> 2-Methylprop-2-enoyl-CoA + Reduced acceptor (R02661, EC 1.3.8.7). Catalysed by acyl-CoA dehydrogenase: HV822_00310, HV822_06305, HV822_08730, HV822_11030, HV822_15505.
- 2-Methylprop-2-enoyl-CoA => (S)-3-Hydroxyisobutyryl-CoA. 2-Methylprop-2-enoyl-CoA + H2O <=> (S)-3-Hydroxyisobutyryl-CoA (R04224, EC 4.2.1.17). Catalysed by enoyl-CoA hydratase: HV822_17915; 3-hydroxyacyl-CoA dehydrogenase / enoyl-CoA hydratase / 3-hydroxybutyryl-CoA epimerase / enoyl-CoA isomerase: fadB.
- (S)-Methylmalonate semialdehyde => Methylmalonate. (S)-Methylmalonate semialdehyde + NAD+ + H2O <=> Methylmalonate + NADH + H+ (R03869, EC 1.2.1.3). Catalysed by aldehyde dehydrogenase (NAD+): HV822_17140.
- 3-Methylcrotonyl-CoA <=> 3-Hydroxyisovaleryl-CoA. 3-Hydroxyisovaleryl-CoA <=> 3-Methylcrotonyl-CoA + H2O (R04137, EC 4.2.1.17). Catalysed by enoyl-CoA hydratase: HV822_17915; 3-hydroxyacyl-CoA dehydrogenase / enoyl-CoA hydratase / 3-hydroxybutyryl-CoA epimerase / enoyl-CoA isomerase: fadB.
- Acetoacetate => Acetoacetyl-CoA. ATP + Acetoacetate + CoA <=> AMP + Diphosphate + Acetoacetyl-CoA (R01357, EC 6.2.1.16). Catalysed by acetoacetyl-CoA synthetase: HV822_08175.
- L-Valine <=> 3-Methyl-2-oxobutanoic acid. L-Valine + 2-Oxoglutarate <=> 3-Methyl-2-oxobutanoic acid + L-Glutamate (R01214, EC 2.6.1.42). Catalysed by branched-chain amino acid aminotransferase: HV822_13655.
- L-Valine <=> 3-Methyl-2-oxobutanoic acid. L-Valine + H2O + NAD+ <=> 3-Methyl-2-oxobutanoic acid + Ammonia + NADH + H+ (R01434, EC 1.4.1.9). Catalysed by leucine dehydrogenase: HV822_05475.
- 2-Methyl-3-oxopropanoate => Propanoyl-CoA. 2-Methyl-3-oxopropanoate + CoA + NAD+ <=> Propanoyl-CoA + CO2 + NADH + H+ (R00922, EC 1.2.1.27). Catalysed by malonate-semialdehyde dehydrogenase (acetylating) / methylmalonate-semialdehyde dehydrogenase: HV822_15605.
- L-Isoleucine <=> (S)-3-Methyl-2-oxopentanoic acid. L-Isoleucine + 2-Oxoglutarate <=> (S)-3-Methyl-2-oxopentanoic acid + L-Glutamate (R02199, EC 2.6.1.42). Catalysed by branched-chain amino acid aminotransferase: HV822_13655.
- L-3-Aminoisobutanoate <=> (S)-Methylmalonate semialdehyde. L-Alanine + (S)-Methylmalonate semialdehyde <=> Pyruvate + L-3-Aminoisobutanoate (R04187, EC 2.6.1.18). Catalysed by beta-alanine--pyruvate transaminase: HV822_10150, HV822_15600.
